A6K649
Organism: Rattus norvegicus (translated from human by orthology)
Identifier: A6K649

Regulation collected from pathway and interaction resources:
1. Fgfr3 acts on A6K649 [CellCall, DIP, HPRD, PhosphoPoint, Wang; PMID 9045692, 8663044]
2. Fgfr1 acts on A6K649 [CellCall, DIP, HPRD, PhosphoPoint, Wang; PMID 8386828]
3. Fgfr2 acts on A6K649 [CellCall, HPRD, PhosphoPoint, Wang; PMID 11876253]
4. Fgfr4 (Fibroblast growth factor receptor 4) acts on A6K649 [CellCall, HPRD, PhosphoPoint, Wang; PMID 8663044]
5. Signalling regulators without a cited paper, each inhibits A6K649: Mapk1 [PhosphoPoint, Wang]; Mapk3, Src [Wang]
6. A6HQV2 induces transcription of A6K649 [TFactS; PMID 19095649]